Organism: Enterococcus sulfureus ATCC 49903. Proteins placed by automatic annotation (unreviewed entries).

Sub-pathway: L-threonine from L-aspartate
Step 1 of 5: aspartate kinase (EC 2.7.2.4). Genes: I573_01199 (S0KRG4)
  L-aspartate + ATP = 4-phospho-L-aspartate + ADP [RHEA:23776]
Step 2 of 5: aspartate-semialdehyde dehydrogenase (EC 1.2.1.11). Genes: asd (I573_01952, S0L1V4)
  L-aspartate 4-semialdehyde + phosphate + NADP(+) = 4-phospho-L-aspartate + NADPH + H(+) [RHEA:24284]
Step 3 of 5: homoserine dehydrogenase (EC 1.1.1.3). Genes: I573_01852 (S0KT99)
  L-homoserine + NADP(+) = L-aspartate 4-semialdehyde + NADPH + H(+) [RHEA:15761]
Step 4 of 5: homoserine kinase (EC 2.7.1.39). Genes: thrB (I573_01851, S0L3U0)
  L-homoserine + ATP = O-phospho-L-homoserine + ADP + H(+) [RHEA:13985]

Pathway: L-threonine biosynthesis (amino-acid biosynthesis) in Enterococcus sulfureus ATCC 49903.
